Organism: Egicoccus halophilus. Proteins placed by automatic annotation (unreviewed entries).

Sub-pathway: dUMP from dCTP
Step 1 of 1: dCTP deaminase (dUMP-forming) (EC 3.5.4.30). Genes: dcd (GCM10011354_03410, A0A8J3A7E8)
  dCTP + 2 H2O = dUMP + NH4(+) + diphosphate [RHEA:19205]

Sub-pathway: dUMP from dCTP (dUTP route)
Step 2 of 2: dUTP diphosphatase (EC 3.6.1.23). Genes: dut (GCM10011354_14720, A0A8J3EXE0)
  dUTP + H2O = dUMP + diphosphate + H(+) [RHEA:10248]

Pathway: dUMP biosynthesis (pyrimidine metabolism) in Egicoccus halophilus.
